Carbohydrate-active enzymes of one genome, by CAZy family (locus or protein name [GenBank protein]).
Glycoside Hydrolases (GH) in 29 proteins; GlycosylTransferases (GT) in 32 proteins; Carbohydrate Esterases (CE) in 2 proteins; Carbohydrate-Binding Modules (CBM) in 11 proteins

GH3 (1): D805_0495 [AGH40762.1]
GH5 (1): D805_0070 (fragment) [AGH40337.1]
GH5+CBM2 (1): D805_1196 [AGH41463.1]
GH5+CBM2+CBM2 (1): D805_0646 [AGH40913.1]
GH13 (8): D805_0116 [AGH40383.1]; D805_0133 [AGH40400.1]; D805_0969 [AGH41236.1]; D805_1350 [AGH41617.1]; D805_1514 [AGH41781.1]; D805_1569 [AGH41836.1]; D805_1686 [AGH41953.1]; D805_1797 [AGH42064.1]
GH13+CBM25+CBM41+CBM41+CBM48+GH13 (1): D805_0968 [AGH41235.1]
GH18+CBM5 (1): D805_1670 [AGH41937.1]
GH25 (1): D805_0406 [AGH40673.1]
GH31 (1): D805_1600 [AGH41867.1]
GH32 (2): D805_0552 [AGH40819.1]; D805_1288 [AGH41555.1]
GH36 (2): D805_1799 [AGH42066.1]; D805_1815 [AGH42082.1]
GH42 (1): D805_1249 [AGH41516.1]
GH51 (1): D805_1219 [AGH41486.1]
GH77 (2): D805_1459 [AGH41726.1]; D805_1691 [AGH41958.1]
GHnc (1): D805_0415 [AGH40682.1]
GT2 (13): D805_0071 [AGH40338.1]; D805_0195 [AGH40462.1]; D805_0384 [AGH40651.1]; D805_0391 [AGH40658.1]; D805_0393 [AGH40660.1]; D805_0441 [AGH40708.1]; D805_1342 [AGH41609.1]; D805_1344 [AGH41611.1]; D805_1669 [AGH41936.1]; D805_1789 [AGH42056.1]; D805_0351 [AGH40618.1]; D805_0352 [AGH40619.1]; D805_0379 (fragment) [AGH40646.1]
GT2+GT111+GT8 (1): D805_0387 [AGH40654.1]
GT2+GT2 (1): D805_0390 [AGH40657.1]
GT4 (5): D805_0353 [AGH40620.1]; D805_0739 [AGH41006.1]; D805_1057 [AGH41324.1]; D805_1186 [AGH41453.1]; D805_0354 (fragment) [AGH40621.1]
GT28 (1): D805_0613 (MurG) [AGH40880.1]
GT35 (1): D805_0047 [AGH40314.1]
GT39 (1): D805_1667 [AGH41934.1]
GT51 (2): D805_1635 [AGH41902.1]; D805_0431 [AGH40698.1]
GT111 (1): D805_0356 [AGH40623.1]
GT119 (2): D805_0612 [AGH40879.1]; D805_0035 [AGH40302.1]
GT125 (1): D805_0355 [AGH40622.1]
GTnc (1): D805_0859 [AGH41126.1]
CE4 (2): D805_0099 [AGH40366.1]; D805_0236 [AGH40503.1]
CBM26+CBM26+CBM26 (1): D805_0450 [AGH40717.1]
CBM48+GH13 (4): D805_0891 [AGH41158.1]; D805_0868 [AGH41135.1]; D805_1456 [AGH41723.1]; D805_1690 [AGH41957.1]

Name of this entry: Bifidobacterium thermophilum RBL67.